Organism: Schrenkiella parvula
Source: MapMan bin assignment (PLAZA 5.0)

Genes assigned to this bin (2):
- Sp4g01080
- Sp3g16250

MapMan bin: Multi-process regulation > TOR (Target Of Rapamycin) signalling > TORC complex > regulatory component LST8
Identifier: 27.10.1.3
Parent bin: Multi-process regulation > TOR (Target Of Rapamycin) signalling > TORC complex
